Organism: Mus musculus (translated from human by orthology)
Evidence: text mining, prediction, high-throughput screens or automatic expansion of pathway diagrams; not curated as such by hand

Text-mined or predicted regulation:
E2f4 (Transcription factor E2F4) regulates transcription of [this gene product] [ARACNe-GTEx, HTRIdb, PAZAR, DoRothEA confidence D; PMID 17531812]
Transcription factors without a cited paper, each regulates transcription of [this gene product]: Creb1 [RegNetwork, TRED, DoRothEA confidence D]; E2f1, Egr1, Ets1, Mitf, Spi1, Stat1 [PAZAR, DoRothEA confidence D]; Esr1 [ENCODE-proximal, PAZAR, DoRothEA confidence D]; Myc [ENCODE-proximal]; Six5 [ENCODE-proximal, ReMap, DoRothEA confidence D]; Smad5, Thap11 [ReMap, DoRothEA confidence D]

Target: Pprc1
Identifier: Q6NZN1
Protein name: Peroxisome proliferator-activated receptor gamma coactivator-related protein 1